Organism: Zea mays CML277
Source: MaizeGDB_E2P2_CML277 E2P2 pathway table (computationally predicted pathway/genome database)

Reactions in order:
1. a [glycerolipid]-linoleate + 2 reduced ferredoxin [iron-sulfur] cluster + dioxygen + 2 H+ => a [glycerolipid]-α-linolenate + 2 oxidized ferredoxin [iron-sulfur] cluster + 2 H2O (EC 1.14.19.35)
   enzyme: sn-2 acyl-lipid omega-3 desaturase (ferredoxin), encoded by Zm00024ab013840, Zm00024ab113620, Zm00024ab405390
2. a [glycerolipid]-linoleate + 2 ferrocytochrome b5 + dioxygen + 2 H+ => a [glycerolipid]-α-linolenate + 2 ferricytochrome b5 + 2 H2O (EC 1.14.19.25)
   no enzyme is linked to this step in the database

Genes (3): Zm00024ab013840, Zm00024ab113620, Zm00024ab405390

Pathway name: α-linolenate biosynthesis I (plants and red algae)

Identifier: PWY-5997
Pathway class: α-Linolenate Biosynthesis
Linked pathways: a [glycerolipid]-α-linolenate -> arachidonate biosynthesis I (6-desaturase, lower eukaryotes)
Evidence in the reference record: computational

Summary (from the reference record of this pathway):
General Background α-linolenate (often refferred to as simply linolenate) is a polyunsaturated fatty acid (18:3) that is an important constituent of plant membranes. It is also known as an ω-3 fatty acid, referring to the position of the first double bond from the methyl end of the fatty acid. Seed oils are the richest sources of α-linolenate, especially those of rapeseed (canola), soybeans, walnuts, flaxseed (Linseed), perilla, chia and hemp. It is also common in the lipids that are found in thylakoid membranes in the green leaves of broadleaf plants, and in cyanobacteria and alga [PMID 4621688, 414660]. α-linolenate is an essential fatty acid for animals, and is considered an essential dietary requirement for all mammals. About This Pathway In all plant tissues, the major glycerolipids are first synthesized using only palmityl (16:0) and oleoyl (18:1) acyl groups, the products of the plastidic saturated fatty acid synthesis (see palmitate biosynthesis II (bacteria and plants), stearate biosynthesis II (plants) and oleate biosynthesis I (plants)). Subsequent desaturation of the fatty acids to the highly unsaturated forms typical of the membranes of plant cells is carried while they are already attached to lipids. Most of the oleoyl-[acp] is released from the [acp]-moiety and exported from the plastid to the endoplasmic reticulum (ER), and is converted to oleoyl-CoA in the process by the plastidic acyl-CoA synthetase. The oleoyl-CoA is incorporated into lipids, forming a 1,2-diacyl-sn-glycerol-3-phosphate, a diacylglycerol, and a phosphatidylcholine. Further desaturation of the oleoyl groups to linoleoyl groups in the ER occurrs while incorporated into lipids. The first step, which produces a lipid linoleoyl group, is catalyzed by the fatty acyl Δ15 desaturase (endoplasmic reticulum), encoded by the FAD2 gene. The second step, which produces a lipid α-linolenoyl group, is catalyzed by the FAD3-encoded fatty acyl Δ15 desaturase (endoplasmic reticulum). A smaller portion of the oleoyl-[acp] molecules can be incorporated into a 1,2-diacyl-sn-glycerol-3-phosphate and a diacylglycerol within the chloroplast. In this case, the desaturation to a lipid linoleoyl group occurs by a plastidic desaturase, which is encoded by the FAD6 gene, and further desaturation into a lipid α-linolenoyl group is catalyzed by two plastidic desaturases, encoded by the FAD7 and FAD8 genes [PMID 12232435, 11814526].
